Glutathione metabolism in Sphingobium scionense

Class: Sulfur metabolism. Proteins placed by automatic annotation (unreviewed entries).

Member: glutathione gamma-glutamate hydrolase (EC 3.4.19.13); gamma-glutamyltransferase (EC 2.3.2.2). Genes: GGQ90_004732 (A0A7W6LV38)
  an S-substituted glutathione + H2O = an S-substituted L-cysteinylglycine + L-glutamate [RHEA:59468]
  glutathione + H2O = L-cysteinylglycine + L-glutamate [RHEA:28807]
  an N-terminal (5-L-glutamyl)-[peptide] + an alpha-amino acid = 5-L-glutamyl amino acid + an N-terminal L-alpha-aminoacyl-[peptide] [RHEA:23904]
